FMN biosynthesis in Lentzea alba

Class: Cofactor biosynthesis. Proteins placed by automatic annotation (unreviewed entries).

Sub-pathway: FMN from riboflavin (ATP route)
Step 1 of 1: riboflavin kinase (EC 2.7.1.26); FAD synthase (EC 2.7.7.2). Genes: G7043_01210 (A0A7C9RPU4)
  riboflavin + ATP = FMN + ADP + H(+) [RHEA:14357]
  FMN + ATP + H(+) = FAD + diphosphate [RHEA:17237]
